Lipopolysaccharide biosynthesis in Spirosoma montaniterrae

Class: Bacterial outer membrane biogenesis. Proteins placed by automatic annotation (unreviewed entries).

Member: 3-deoxy-8-phosphooctulonate synthase (EC 2.5.1.55). Genes: AWR27_24340 (A0A1P9X3G6)
  D-arabinose 5-phosphate + phosphoenolpyruvate + H2O = 3-deoxy-alpha-D-manno-2-octulosonate-8-phosphate + phosphate [RHEA:14053]
